L-serine biosynthesis in Maribacter spongiicola

Class: Amino-acid biosynthesis. Proteins placed by automatic annotation (unreviewed entries).

Sub-pathway: L-serine from 3-phospho-D-glycerate
Step 1 of 3: phosphoglycerate dehydrogenase (EC 1.1.1.95); 2-oxoglutarate reductase (EC 1.1.1.399). Genes: CLV90_2613 (A0A4R7K4A3)
  (2R)-3-phosphoglycerate + NAD(+) = 3-phosphooxypyruvate + NADH + H(+) [RHEA:12641]
  (R)-2-hydroxyglutarate + NAD(+) = 2-oxoglutarate + NADH + H(+) [RHEA:49612]
Step 2 of 3: phosphoserine transaminase (EC 2.6.1.52). Genes: serC (CLV90_2184, A0A4R7K2L9)
  O-phospho-L-serine + 2-oxoglutarate = 3-phosphooxypyruvate + L-glutamate [RHEA:14329]
  4-(phosphooxy)-L-threonine + 2-oxoglutarate = (R)-3-hydroxy-2-oxo-4-phosphooxybutanoate + L-glutamate [RHEA:16573]
